# Lus10031321.g targets

Organism: Linum usitatissimum
Source: PlantRegMap
Method: promoter scan with the factor's binding motif, no further support

Genes with the motif in their promoter (242):
Lus10003590.g Lus10012177.g Lus10001560.g Lus10010100.g Lus10013796.g Lus10026807.g Lus10012870.g Lus10016060.g Lus10021457.g Lus10026647.g Lus10027720.g Lus10010118.g Lus10041707.g Lus10004488.g Lus10027670.g Lus10030255.g Lus10016500.g Lus10026767.g Lus10008737.g Lus10023279.g Lus10027516.g Lus10040704.g Lus10022635.g Lus10011069.g Lus10007130.g
Lus10001870.g Lus10021274.g Lus10000123.g Lus10022475.g Lus10013010.g Lus10000401.g Lus10003781.g Lus10007658.g Lus10023606.g Lus10015457.g Lus10006861.g Lus10030384.g Lus10003833.g Lus10007332.g Lus10035542.g Lus10028428.g Lus10016103.g Lus10042157.g Lus10028942.g Lus10025256.g Lus10034274.g Lus10009364.g Lus10024231.g Lus10022854.g Lus10013739.g
Lus10027045.g Lus10017591.g Lus10036669.g Lus10005825.g Lus10008880.g Lus10034866.g Lus10042874.g Lus10024084.g Lus10001966.g Lus10035587.g Lus10025596.g Lus10022898.g Lus10039933.g Lus10019340.g Lus10010714.g Lus10036024.g Lus10040088.g Lus10039622.g Lus10010102.g Lus10034982.g Lus10010504.g Lus10019374.g Lus10016478.g Lus10007331.g Lus10003138.g
Lus10014571.g Lus10021224.g Lus10012560.g Lus10014006.g Lus10020584.g Lus10034471.g Lus10023993.g Lus10026238.g Lus10037180.g Lus10041779.g Lus10041556.g Lus10042532.g Lus10012883.g Lus10002151.g Lus10035421.g Lus10010764.g Lus10022215.g Lus10007090.g Lus10026521.g Lus10008411.g Lus10009386.g Lus10018351.g Lus10030554.g Lus10004124.g Lus10016919.g
Lus10001675.g Lus10023215.g Lus10023107.g Lus10022628.g Lus10006970.g Lus10027307.g Lus10003332.g Lus10010823.g Lus10012279.g Lus10032524.g Lus10026004.g Lus10012091.g Lus10033106.g Lus10034275.g Lus10040644.g Lus10016611.g Lus10030547.g Lus10027354.g Lus10037600.g Lus10040555.g Lus10038156.g Lus10032415.g Lus10033831.g Lus10006971.g Lus10026308.g
Lus10027258.g Lus10016674.g Lus10038927.g Lus10032648.g Lus10034932.g Lus10035778.g Lus10033133.g Lus10030410.g Lus10035376.g Lus10005349.g Lus10017832.g Lus10001398.g Lus10027372.g Lus10001145.g Lus10023323.g Lus10004351.g Lus10043084.g Lus10030578.g Lus10032682.g Lus10019838.g Lus10001911.g Lus10027500.g Lus10035420.g Lus10026685.g Lus10023033.g
Lus10022295.g Lus10026072.g Lus10023012.g Lus10030914.g Lus10039157.g Lus10030172.g Lus10041953.g Lus10004170.g Lus10028332.g Lus10026067.g Lus10011177.g Lus10008932.g Lus10005001.g Lus10040151.g Lus10018478.g Lus10020400.g Lus10001800.g Lus10037785.g Lus10034933.g Lus10012036.g Lus10032747.g Lus10019161.g Lus10007525.g Lus10004629.g Lus10016470.g
Lus10038660.g Lus10002573.g Lus10015486.g Lus10006264.g Lus10025424.g Lus10001934.g Lus10009473.g Lus10003796.g Lus10023660.g Lus10041939.g Lus10010677.g Lus10017265.g Lus10006499.g Lus10040338.g Lus10002350.g Lus10007091.g Lus10031263.g Lus10013561.g Lus10005517.g Lus10015064.g Lus10024201.g Lus10029105.g Lus10010135.g Lus10012019.g Lus10027044.g
Lus10006660.g Lus10025080.g Lus10035725.g Lus10012894.g Lus10011347.g Lus10008657.g Lus10025003.g Lus10037347.g Lus10016643.g Lus10038049.g Lus10011040.g Lus10006142.g Lus10018375.g Lus10013134.g Lus10018138.g Lus10023654.g Lus10009988.g Lus10031507.g Lus10005770.g Lus10021078.g Lus10000499.g Lus10026919.g Lus10036401.g Lus10015836.g Lus10008815.g
Lus10016837.g Lus10024934.g Lus10031621.g Lus10017067.g Lus10041230.g Lus10038968.g Lus10003511.g Lus10008489.g Lus10024660.g Lus10024321.g Lus10001904.g Lus10017233.g Lus10034031.g Lus10004008.g Lus10023769.g Lus10023185.g Lus10013808.g
